Protein lipoylation via exogenous pathway in Gracilinema caldarium DSM 7334

Class: Protein modification. Proteins placed by automatic annotation (unreviewed entries).

Other members. Genes: Spica_2056 (F8EZG0)
